Molybdopterin biosynthesis in Hansschlegelia beijingensis

Class: Cofactor biosynthesis. Proteins placed by automatic annotation (unreviewed entries).

Member: molybdopterin synthase (EC 2.8.1.12). Genes: GGR24_000200 (A0A7W6GE66)
  2 [molybdopterin-synthase sulfur-carrier protein]-C-terminal-Gly-aminoethanethioate + cyclic pyranopterin phosphate + H2O = molybdopterin + 2 [molybdopterin-synthase sulfur-carrier protein]-C-terminal Gly-Gly + 2 H(+) [RHEA:26333]
Member: molybdopterin molybdotransferase (EC 2.10.1.1). Genes: GGR24_000730 (A0A7W6CXK0), GGR24_002710 (A0A7W6CZN1), GGR24_002709 (A0A7W6D113), GGR24_002707 (A0A7W6GG59), GGR24_003024 (A0A7W6GGP6)
  adenylyl-molybdopterin + molybdate = Mo-molybdopterin + AMP + H(+) [RHEA:35047]
Member: GTP 3',8-cyclase (EC 4.1.99.22). Genes: moaA (GGR24_003202, A0A7W6GG15)
  GTP + AH2 + S-adenosyl-L-methionine = (8S)-3',8-cyclo-7,8-dihydroguanosine 5'-triphosphate + 5'-deoxyadenosine + L-methionine + A + H(+) [RHEA:49576]
Member: cyclic pyranopterin monophosphate synthase (EC 4.6.1.17). Genes: moaC (GGR24_003023, A0A7W6GGR1)
  (8S)-3',8-cyclo-7,8-dihydroguanosine 5'-triphosphate = cyclic pyranopterin phosphate + diphosphate [RHEA:49580]
Other members. Genes: GGR24_002146 (A0A7W6CYP0)
